Pyruvate fermentation to lactate in Sitta europaea

Class: Fermentation. Proteins placed by automatic annotation (unreviewed entries).

Sub-pathway: (S)-lactate from pyruvate
Step 1 of 1: L-lactate dehydrogenase (EC 1.1.1.27). Genes: Ldhb (SITEUR_R12073, A0A7L1V2R1), Ldha (SITEUR_R05519, A0A7L1VNY6)
  (S)-lactate + NAD(+) = pyruvate + NADH + H(+) [RHEA:23444]
